A KEGG organism pathway
Organism: Paenibacillus rhizovicinus (Prokaryotes > Bacteria > Bacilli > Paenibacillus)
Projected from a reference pathway through KEGG orthologs, so not all of it need apply to this organism.

Reactions:
4-Hydroxy-2-oxopentanoate => Acetaldehyde. Acetaldehyde + Pyruvate <=> 4-Hydroxy-2-oxopentanoate (R00750, EC 4.1.3.39). Catalysed by 4-hydroxy 2-oxovalerate aldolase: GZH47_22680.
(3S)-3-Hydroxyadipyl-CoA => 3-Oxoadipyl-CoA. (3S)-3-Hydroxyadipyl-CoA + NAD+ <=> 3-Oxoadipyl-CoA + NADH + H+ (R06941, EC 1.1.1.157). Catalysed by 3-hydroxybutyryl-CoA dehydrogenase: GZH47_04340, GZH47_10875.
Phenylpyruvate <=> L-Phenylalanine. L-Phenylalanine + 2-Oxoglutarate <=> Phenylpyruvate + L-Glutamate (R00694, EC 2.6.1.9). Catalysed by histidinol-phosphate aminotransferase: GZH47_04500, GZH47_26740.
Phenylpyruvate => 2-Hydroxyphenylacetate. Phenylpyruvate + Oxygen <=> 2-Hydroxyphenylacetate + CO2 (R01372, EC 1.13.11.27). Catalysed by 4-hydroxyphenylpyruvate dioxygenase: hppD (GZH47_31205).
2-Phenylacetamide => Phenylacetic acid. 2-Phenylacetamide + H2O <=> Phenylacetic acid + Ammonia (R02540, EC 3.5.1.4). Catalysed by amidase: GZH47_00585, GZH47_08720, GZH47_31000.
L-Phenylalanine => 2-Phenylacetamide. L-Phenylalanine + Oxygen <=> 2-Phenylacetamide + CO2 (R00698, EC 1.11.1.21). Catalysed by catalase-peroxidase: katG (GZH47_21970).
Phenethylamine <=> Phenylacetaldehyde. Phenethylamine + Oxygen + H2O <=> Phenylacetaldehyde + Ammonia + Hydrogen peroxide (R02613, EC 1.4.3.4). Catalysed by monoamine oxidase: GZH47_02895, GZH47_19420.
L-Phenylalanine => L-Tyrosine. Tetrahydrobiopterin + L-Phenylalanine + Oxygen <=> Dihydrobiopterin + L-Tyrosine + H2O (R01795, EC 1.14.16.1). Catalysed by phenylalanine-4-hydroxylase: GZH47_31230.

This pathway is Phenylalanine metabolism - Paenibacillus rhizovicinus.
KEGG pathway prz00360
Class: Metabolism > Amino acid metabolism
